Trehalose biosynthesis in Nocardia macrotermitis

Class: Glycan biosynthesis. Proteins placed by automatic annotation (unreviewed entries).

Other members. Genes: treZ (NRB20_43560, A0A7K0D658)
